L-homocysteine biosynthesis in Pengzhenrongella sicca

Class: Amino-acid biosynthesis. Proteins placed by automatic annotation (unreviewed entries).

Sub-pathway: L-homocysteine from S-adenosyl-L-homocysteine
Step 1 of 1: adenosylhomocysteinase (EC 3.13.2.1). Genes: ahcY (J4E96_04480, A0A8A4ZH05)
  S-adenosyl-L-homocysteine + H2O = L-homocysteine + adenosine [RHEA:21708]
